Polypeptide chain elongation in Fukomys damarensis

Class: Protein biosynthesis. Proteins placed by automatic annotation (unreviewed entries).

Member: protein-synthesizing GTPase (EC 3.6.5.3). Genes: GFM1 (H920_10693, A0A091D737)
  GTP + H2O = GDP + phosphate + H(+) [RHEA:19669]
